MapMan bin: Protein homeostasis > ubiquitin-proteasome system > membrane-associated protein degradation > ER-associated protein degradation (ERAD) > delivery to proteasome
Species: Micromonas commoda
Database: MapMan bin assignment (PLAZA 5.0)
Identifier: 19.2.4.2.4
Parent bin: Protein homeostasis > ubiquitin-proteasome system > membrane-associated protein degradation > ER-associated protein degradation (ERAD)
Child terms with annotated genes: Protein homeostasis > ubiquitin-proteasome system > membrane-associated protein degradation > ER-associated protein degradation (ERAD) > delivery to proteasome > ubiquitin shuttling factor (RAD23) (1); Protein homeostasis > ubiquitin-proteasome system > membrane-associated protein degradation > ER-associated protein degradation (ERAD) > delivery to proteasome > ubiquitin shuttling factor (DDI1) (1); Protein homeostasis > ubiquitin-proteasome system > membrane-associated protein degradation > ER-associated protein degradation (ERAD) > delivery to proteasome > ubiquitin shuttling factor (DSK2) (1)

Protein homeostasis > ubiquitin-proteasome system > membrane-associated protein degradation > ER-associated protein degradation (ERAD) > delivery to proteasome > ubiquitin shuttling factor (RAD23) (1):
MCO15G320

Protein homeostasis > ubiquitin-proteasome system > membrane-associated protein degradation > ER-associated protein degradation (ERAD) > delivery to proteasome > ubiquitin shuttling factor (DDI1) (1):
- MCO11G772

Protein homeostasis > ubiquitin-proteasome system > membrane-associated protein degradation > ER-associated protein degradation (ERAD) > delivery to proteasome > ubiquitin shuttling factor (DSK2) (1):
- MCO09G084
